A KEGG organism pathway
Organism: Tarenaya hassleriana (spider flower) (Eukaryotes > Plants > Eudicots > Caper family)
Genes are placed on KEGG's reference pathway by orthology. The organism may not use every step.

## Reaction sequence 1
1. Pyruvate => (S)-2-Acetolactate. (S)-2-Acetolactate + CO2 <=> 2 Pyruvate (R00226, EC 2.2.1.6). Catalysed by acetolactate synthase I/II/III large subunit: 104818184, 104821520; acetolactate synthase I/III small subunit: 104802427, 104826181, 104827170.
2. (S)-2-Acetolactate <=> 3-Hydroxy-3-methyl-2-oxobutanoic acid (R05071, EC 1.1.1.86). Catalysed by ketol-acid reductoisomerase: 104802252, 104802896.
3. 3-Hydroxy-3-methyl-2-oxobutanoic acid <=> (R)-2,3-Dihydroxy-3-methylbutanoate. (R)-2,3-Dihydroxy-3-methylbutanoate + NADP+ <=> 3-Hydroxy-3-methyl-2-oxobutanoic acid + NADPH + H+ (R04440, EC 1.1.1.86). Catalysed by ketol-acid reductoisomerase: 104802252, 104802896.
Alternative to steps 2-3: (S)-2-Acetolactate => (R)-2,3-Dihydroxy-3-methylbutanoate. (R)-2,3-Dihydroxy-3-methylbutanoate + NADP+ <=> (S)-2-Acetolactate + NADPH + H+ (R04439, EC 1.1.1.86). Catalysed by ketol-acid reductoisomerase: 104802252, 104802896.
4. (R)-2,3-Dihydroxy-3-methylbutanoate => 3-Methyl-2-oxobutanoic acid. (R)-2,3-Dihydroxy-3-methylbutanoate <=> 3-Methyl-2-oxobutanoic acid + H2O (R04441, EC 4.2.1.9). Catalysed by dihydroxy-acid dehydratase: 104804817, 104808724.
5. 3-Methyl-2-oxobutanoic acid => L-Valine. L-Valine + 2-Oxoglutarate <=> 3-Methyl-2-oxobutanoic acid + L-Glutamate (R01214, EC 2.6.1.42). Catalysed by branched-chain amino acid aminotransferase: 104798381, 104801908, 104808469, 104816769, 104820011, 104821218, 104826506.
6. New starting compound: 2-Oxobutanoate => (S)-2-Aceto-2-hydroxybutanoate. Pyruvate + 2-Oxobutanoate <=> (S)-2-Aceto-2-hydroxybutanoate + CO2 (R08648, EC 2.2.1.6). Catalysed by acetolactate synthase I/II/III large subunit: 104818184, 104821520; acetolactate synthase I/III small subunit: 104802427, 104826181, 104827170.
7. (S)-2-Aceto-2-hydroxybutanoate <=> (R)-3-Hydroxy-3-methyl-2-oxopentanoate (R05069, EC 1.1.1.86). Catalysed by ketol-acid reductoisomerase: 104802252, 104802896.
8. (R)-3-Hydroxy-3-methyl-2-oxopentanoate <=> (R)-2,3-Dihydroxy-3-methylpentanoate. (R)-2,3-Dihydroxy-3-methylpentanoate + NADP+ <=> (R)-3-Hydroxy-3-methyl-2-oxopentanoate + NADPH + H+ (R05068, EC 1.1.1.86). Catalysed by ketol-acid reductoisomerase: 104802252, 104802896.
9. (R)-2,3-Dihydroxy-3-methylpentanoate => (S)-3-Methyl-2-oxopentanoic acid. (R)-2,3-Dihydroxy-3-methylpentanoate <=> (S)-3-Methyl-2-oxopentanoic acid + H2O (R05070, EC 4.2.1.9). Catalysed by dihydroxy-acid dehydratase: 104804817, 104808724.
10. (S)-3-Methyl-2-oxopentanoic acid => L-Isoleucine. L-Isoleucine + 2-Oxoglutarate <=> (S)-3-Methyl-2-oxopentanoic acid + L-Glutamate (R02199, EC 2.6.1.42). Catalysed by branched-chain amino acid aminotransferase: 104798381, 104801908, 104808469, 104816769, 104820011, 104821218, 104826506.

## Reaction sequence 2
1. 3-Methyl-2-oxobutanoic acid + Acetyl-CoA => alpha-Isopropylmalate. alpha-Isopropylmalate + CoA <=> Acetyl-CoA + 3-Methyl-2-oxobutanoic acid + H2O (R01213, EC 2.3.3.13). Catalysed by 2-isopropylmalate synthase: 104809691, 104813896, 104818358, 104818365.
2. alpha-Isopropylmalate <=> (2R,3S)-3-Isopropylmalate. alpha-Isopropylmalate <=> 2-Isopropylmaleate + H2O (R03968, EC 4.2.1.33). Catalysed by 3-isopropylmalate/(R)-2-methylmalate dehydratase large subunit: 104808742, 104821631; 3-isopropylmalate/(R)-2-methylmalate dehydratase small subunit: 104803472, 104824129. Then: (2R,3S)-3-Isopropylmalate <=> 2-Isopropylmaleate + H2O (R04001, EC 4.2.1.33). Catalysed by 3-isopropylmalate/(R)-2-methylmalate dehydratase large subunit: 104808742, 104821631; 3-isopropylmalate/(R)-2-methylmalate dehydratase small subunit: 104803472, 104824129.
3. (2R,3S)-3-Isopropylmalate => 4-Methyl-2-oxopentanoate. (2R,3S)-3-Isopropylmalate + NAD+ <=> (2S)-2-Isopropyl-3-oxosuccinate + NADH + H+ (R04426, EC 1.1.1.85). Catalysed by 3-isopropylmalate dehydrogenase: 104808191, 104812454. Then: 4-Methyl-2-oxopentanoate + CO2 <=> (2S)-2-Isopropyl-3-oxosuccinate (R01652). Non-enzymatic.

## Reaction sequence 3 (genes listed for only part of it)
1. Pyruvate => (R)-2-Methylmalate. Reaction R07399. No gene is listed for this step.
2. (R)-2-Methylmalate => 2-Methylmaleate. (R)-2-Methylmalate <=> 2-Methylmaleate + H2O (R03896, EC 4.2.1.35). Catalysed by 3-isopropylmalate/(R)-2-methylmalate dehydratase large subunit: 104808742, 104821631; 3-isopropylmalate/(R)-2-methylmalate dehydratase small subunit: 104803472, 104824129.
3. 2-Methylmaleate => D-erythro-3-Methylmalate. 2-Methylmaleate + H2O <=> D-erythro-3-Methylmalate (R03898, EC 4.2.1.35). Catalysed by 3-isopropylmalate/(R)-2-methylmalate dehydratase large subunit: 104808742, 104821631; 3-isopropylmalate/(R)-2-methylmalate dehydratase small subunit: 104803472, 104824129.
4. D-erythro-3-Methylmalate => 2-Oxobutanoate. 2-Oxobutanoate + CO2 + NADH + H+ <=> D-erythro-3-Methylmalate + NAD+ (R00994, EC 1.1.1.85). Catalysed by 3-isopropylmalate dehydrogenase: 104808191, 104812454.

## Further reactions
L-Threonine => 2-Oxobutanoate. L-Threonine <=> 2-Oxobutanoate + Ammonia (R00996, EC 4.3.1.19). Catalysed by threonine dehydratase: 104816384, 104823221.
L-Leucine <=> 4-Methyl-2-oxopentanoate. L-Leucine + 2-Oxoglutarate <=> 4-Methyl-2-oxopentanoate + L-Glutamate (R01090, EC 2.6.1.42). Catalysed by branched-chain amino acid aminotransferase: 104798381, 104801908, 104808469, 104816769, 104820011, 104821218, 104826506.

## Compounds on the reference map, across all species
Pyruvate; Acetyl-CoA; 2-Oxobutanoate; L-Leucine; 3-Methyl-2-oxobutanoic acid; L-Valine; L-Threonine; 4-Methyl-2-oxopentanoate; L-Isoleucine; (S)-3-Methyl-2-oxopentanoic acid; 2-Methylmaleate; alpha-Isopropylmalate; (R)-2-Methylmalate; 2-Isopropylmaleate; 3-Hydroxy-3-methyl-2-oxobutanoic acid; (2S)-2-Isopropyl-3-oxosuccinate; (R)-2,3-Dihydroxy-3-methylbutanoate; (2R,3S)-3-Isopropylmalate; (S)-2-Aceto-2-hydroxybutanoate; (R)-2,3-Dihydroxy-3-methylpentanoate; (S)-2-Acetolactate; D-erythro-3-Methylmalate; (R)-3-Hydroxy-3-methyl-2-oxopentanoate

Name of this pathway: Valine, leucine and isoleucine biosynthesis - Tarenaya hassleriana (spider flower)
KEGG pathway thj00290
Class: Metabolism > Amino acid metabolism

## Modules complete in this genome
Valine/isoleucine biosynthesis, pyruvate => valine / 2-oxobutanoate => isoleucine (M00019)
Isoleucine biosynthesis, threonine => 2-oxobutanoate => isoleucine (M00570)
Leucine biosynthesis, 2-oxoisovalerate => 2-oxoisocaproate (M00432)

## Related pathways
Glycine, serine and threonine metabolism; Valine, leucine and isoleucine degradation; Pyruvate metabolism
